Protein biosynthesis > ribosome biogenesis > small ribosomal subunit (SSU) > SSU proteome > component RPS29
Spirodela polyrhiza, MapMan bin assignment (PLAZA 5.0)

Identifier: 17.1.3.1.31
Parent bin: Protein biosynthesis > ribosome biogenesis > small ribosomal subunit (SSU) > SSU proteome

Genes assigned to this bin (2):
- Spipo3G0105200
- Spipo3G0108800
